A KEGG organism pathway
Organism: Methyloraptor flagellatus (Prokaryotes > Bacteria > Alphaproteobacteria > Methyloraptor)
The steps and any description are KEGG's general ones. This genome's genes are matched to them by orthology.
Only part of this genome's gene assignments is listed here.

Genes
- pnp (ABS361_18085): polyribonucleotide nucleotidyltransferase [K00962; EC 2.7.7.8]
- eno (ABS361_08410): enolase 1/2/3 [K01689; EC 4.2.1.11]
- rho (ABS361_18810): transcription termination factor Rho [K03628]
- recQ (ABS361_17490): ATP-dependent DNA helicase RecQ [K03654; EC 5.6.2.4]
- hfq (ABS361_07990): host factor-I protein [K03666]
- dnaK (ABS361_17480): molecular chaperone DnaK [K04043]
- groL (ABS361_04000): chaperonin GroEL [K04077; EC 5.6.1.7]
- groL (ABS361_13930): chaperonin GroEL [K04077; EC 5.6.1.7]
- rnr (ABS361_05090): ribonuclease R [K12573; EC 3.1.13.1]
- ppk2 (ABS361_00745): polyphosphate kinase [K22468; EC 2.7.4.34]
- ppk2 (ABS361_14630): polyphosphate kinase [K22468; EC 2.7.4.34]

This pathway is RNA degradation - Methyloraptor flagellatus.
KEGG pathway mflg03018
Class: Genetic Information Processing > Folding, sorting and degradation
